Phosphatidylcholine biosynthesis in Hondaea fermentalgiana

Class: Phospholipid metabolism. Proteins placed by automatic annotation (unreviewed entries).

Other members. Genes: FCC1311_038331 (A0A2R5GBC1), FCC1311_070352 (A0A2R5GJL5), FCC1311_025091 (A0A2R5GZY0)
